Glutathione biosynthesis in Salinimonas sediminis

Class: Sulfur metabolism. Proteins placed by automatic annotation (unreviewed entries).

Sub-pathway: glutathione from L-cysteine and L-glutamate
Step 1 of 2: glutamate--cysteine ligase (EC 6.3.2.2). Genes: gshA (D0Y50_05315, A0A346NJZ0)
  L-cysteine + L-glutamate + ATP = gamma-L-glutamyl-L-cysteine + ADP + phosphate + H(+) [RHEA:13285]
Step 2 of 2: glutathione synthase (EC 6.3.2.3). Genes: gshB (D0Y50_14820, A0A346NPQ8)
  gamma-L-glutamyl-L-cysteine + glycine + ATP = glutathione + ADP + phosphate + H(+) [RHEA:13557]
